Organism: Physcomitrium patens. Proteins placed by automatic annotation (unreviewed entries).

Member: molybdopterin synthase (EC 2.8.1.12). Genes: LOC112290108 (A9S6R9)
  2 [molybdopterin-synthase sulfur-carrier protein]-C-terminal-Gly-aminoethanethioate + cyclic pyranopterin phosphate + H2O = molybdopterin + 2 [molybdopterin-synthase sulfur-carrier protein]-C-terminal Gly-Gly + 2 H(+) [RHEA:26333]
Member: molybdopterin molybdotransferase (EC 2.10.1.1); molybdopterin adenylyltransferase (EC 2.7.7.75). Genes: LOC112291560 (A0A2K1JGA1)
  adenylyl-molybdopterin + molybdate = Mo-molybdopterin + AMP + H(+) [RHEA:35047]
  molybdopterin + ATP + H(+) = adenylyl-molybdopterin + diphosphate [RHEA:31331]
Member: molybdopterin-synthase adenylyltransferase (EC 2.7.7.80); molybdopterin synthase sulfurtransferase (EC 2.8.1.11). Genes: LOC112272869 (A0A2K1IXG5), MOCS3 (A0A7I4BL22)
  [molybdopterin-synthase sulfur-carrier protein]-C-terminal Gly-Gly + ATP + H(+) = [molybdopterin-synthase sulfur-carrier protein]-C-terminal Gly-Gly-AMP + diphosphate [RHEA:43616]
  [molybdopterin-synthase sulfur-carrier protein]-C-terminal Gly-Gly-AMP + S-sulfanyl-L-cysteinyl-[cysteine desulfurase] + AH2 = [molybdopterin-synthase sulfur-carrier protein]-C-terminal-Gly-aminoethanethioate + L-cysteinyl-[cysteine desulfurase] + A + AMP + 2 H(+) [RHEA:48612]
Member: GTP 3',8-cyclase (EC 4.1.99.22). Genes: LOC112282584 (A9RR00), LOC112283887 (A9T7V9)
  GTP + AH2 + S-adenosyl-L-methionine = (8S)-3',8-cyclo-7,8-dihydroguanosine 5'-triphosphate + 5'-deoxyadenosine + L-methionine + A + H(+) [RHEA:49576]
Member: cyclic pyranopterin monophosphate synthase (EC 4.6.1.17). Genes: LOC112273250 (A0A2K1IUY8)
  (8S)-3',8-cyclo-7,8-dihydroguanosine 5'-triphosphate = cyclic pyranopterin phosphate + diphosphate [RHEA:49580]
Other members. Genes: LOC112276832 (A9U0K0), LOC112273250 (A0A7I4BZ49)

Pathway: molybdopterin biosynthesis (cofactor biosynthesis) in Physcomitrium patens.
